Organism: Vagococcus fessus. Proteins placed by automatic annotation (unreviewed entries).

Member: phenylacetate--CoA ligase (EC 6.2.1.30). Genes: CBF31_00995 (A0A430ABL3)
  2-phenylacetate + ATP + CoA = phenylacetyl-CoA + AMP + diphosphate [RHEA:20956]

Pathway: phenylacetate degradation (aromatic compound metabolism) in Vagococcus fessus.
